GMP biosynthesis in Thiosulfatimonas sediminis

Class: Purine metabolism. Proteins placed by automatic annotation (unreviewed entries).

Sub-pathway: GMP from XMP (L-Gln route)
Step 1 of 1: GMP synthase (glutamine-hydrolyzing) (EC 6.3.5.2). Genes: guaA_1 (THMIRHAS_07850, A0A6F8PTE4)
  XMP + L-glutamine + ATP + H2O = GMP + L-glutamate + AMP + diphosphate + 2 H(+) [RHEA:11680]
